One subsystem of Mouse-GEM, a genome-scale metabolic model of Mus musculus, version 2.1.0: 32 reactions and 6 genes.

1. fatty-acid synthase system (acetyl-[ACP]), EC 2.3.1.85, 2.3.1.179
   acetyl-[ACP] + H+ + malonyl-[ACP] -> [ACP] + acetoacetyl-[ACP] + CO2  (cytosol)
   Genes: Oxsm or Fasn
   Evidence: PMID 11750882, 4452359, 6137188, 7567999, 7834997, 8962082

2. (3R)-3-hydroxybutanoyl-[acyl-carrier protein]:NADP+ oxidoreductase, EC 2.3.1.85, 2.3.1.86, 1.1.1.100
   acetoacetyl-[ACP] + H+ + NADPH -> (R)-3-hydroxybutanoyl-[ACP] + NADP+  (cytosol)
   Genes: Fasn
   Evidence: PMID 11750882, 4452359, 6137188, 7567999, 7834997, 8962082

3. (3R)-3-hydroxybutanoyl-[acyl-carrier-protein] hydro-lyase, EC 2.3.1.85, 4.2.1.59
   (R)-3-hydroxybutanoyl-[ACP] -> but-2-enoyl-[ACP] + H2O  (cytosol)
   Genes: Fasn
   Evidence: PMID 6137188, 8962082

4. butyryl-[acp]:NADP+ trans-2-oxidoreductase, EC 2.3.1.85, 1.3.1.39
   but-2-enoyl-[ACP] + H+ + NADPH -> butyryl-[ACP] + NADP+  (cytosol)
   Genes: Pecr or Mecr or Fasn

5. fatty-acid synthase system (butyryl-[ACP]), EC 2.3.1.85, 2.3.1.41, 2.3.1.179
   butyryl-[ACP] + H+ + malonyl-[ACP] -> [ACP] + 3-oxohexanoyl-[ACP] + CO2  (cytosol)
   Genes: Oxsm or Fasn
   Evidence: PMID 11750882, 4452359, 6137188, 7567999, 7834997, 8962082

6. (3R)-3-hydroxyhexanoyl-[acyl-carrier-protein]:NADP+ oxidoreductase, EC 2.3.1.85, 2.3.1.86, 1.1.1.100
   3-oxohexanoyl-[ACP] + H+ + NADPH -> D-3-hydroxyhexanoyl-[ACP] + NADP+  (cytosol)
   Genes: Fasn
   Evidence: PMID 11750882, 4452359, 6137188, 7567999, 7834997, 8962082

7. (3R)-3-hydroxybutanoyl-[acyl-carrier-protein] hydro-lyase, EC 2.3.1.85, 4.2.1.59
   D-3-hydroxyhexanoyl-[ACP] -> (2E)-hexenoyl-[ACP] + H2O  (cytosol)
   Genes: Fasn
   Evidence: PMID 7567999

8. hexanoyl-[acp]:NADP+ trans-2-oxidoreductase, EC 2.3.1.85, 1.3.1.39
   (2E)-hexenoyl-[ACP] + H+ + NADPH -> hexanoyl-[ACP] + NADP+  (cytosol)
   Genes: Fasn
   Evidence: PMID 7567999

9. fatty-acid synthase system (hexanoyl-[ACP]), EC 2.3.1.85, 2.3.1.41, 2.3.1.179
   H+ + hexanoyl-[ACP] + malonyl-[ACP] -> [ACP] + 3-oxooctanoyl-[ACP] + CO2  (cytosol)
   Genes: Oxsm or Fasn
   Evidence: PMID 11750882, 4452359, 6137188, 7567999, 7834997, 8962082

10. (3R)-3-hydroxyoctanoyl-[acyl-carrier-protein]:NADP+ oxidoreductase, EC 2.3.1.85, 2.3.1.86, 1.1.1.100
   3-oxooctanoyl-[ACP] + H+ + NADPH -> (R)-3-hydroxyoctanoyl-[ACP] + NADP+  (cytosol)
   Genes: Fasn
   Evidence: PMID 11750882, 4452359, 6137188, 7567999, 7834997, 8962082

11. (3R)-3-hydroxyoctanoyl-[acyl-carrier-protein] hydro-lyase, EC 2.3.1.85, 4.2.1.59
   (R)-3-hydroxyoctanoyl-[ACP] -> (2E)-octenoyl-[ACP] + H2O  (cytosol)
   Genes: Fasn
   Evidence: PMID 7567999

12. octanoyl-[acp]:NADP+ trans-2-oxidoreductase, EC 2.3.1.85, 1.3.1.39
   (2E)-octenoyl-[ACP] + H+ + NADPH -> NADP+ + octanoyl-[ACP]  (cytosol)
   Genes: Fasn
   Evidence: PMID 7567999

13. fatty-acid synthase system (malonyl-[ACP]), EC 2.3.1.85, 2.3.1.41, 2.3.1.179
   H+ + malonyl-[ACP] + octanoyl-[ACP] -> [ACP] + 3-oxodecanoyl-[ACP] + CO2  (cytosol)
   Genes: Oxsm or Fasn
   Evidence: PMID 11750882, 4452359, 6137188, 7567999, 7834997, 8962082

14. (3R)-3-hydroxydecanoyl-[acyl-carrier-protein]:NADP+ oxidoreductase, EC 2.3.1.85, 2.3.1.86, 1.1.1.100
   3-oxodecanoyl-[ACP] + H+ + NADPH -> (R)-3-hydroxydecanoyl-[ACP] + NADP+  (cytosol)
   Genes: Fasn
   Evidence: PMID 11750882, 4452359, 6137188, 7567999, 7834997, 8962082

15. (3R)-3-hydroxydecanoyl-[acyl-carrier-protein] hydro-lyase, EC 2.3.1.85, 4.2.1.59
   (R)-3-hydroxydecanoyl-[ACP] -> (2E)-decenoyl-[ACP] + H2O  (cytosol)
   Genes: Fasn
   Evidence: PMID 7567999

16. decanoyl-[acp]:NADP+ trans-2-oxidoreductase, EC 2.3.1.85, 1.3.1.39
   (2E)-decenoyl-[ACP] + H+ + NADPH -> decanoyl-[ACP] + NADP+  (cytosol)
   Genes: Fasn
   Evidence: PMID 7567999

17. fatty-acid synthase system (decanoyl-[ACP]), EC 2.3.1.85, 2.3.1.41, 2.3.1.179
   decanoyl-[ACP] + H+ + malonyl-[ACP] -> [ACP] + 3-oxododecanoyl-[ACP] + CO2  (cytosol)
   Genes: Oxsm or Fasn
   Evidence: PMID 11750882, 4452359, 6137188, 7567999, 7834997, 8962082

18. (3R)-3-hydroxydodecanoyl-[acyl-carrier-protein]:NADP+ oxidoreductase, EC 2.3.1.85, 2.3.1.86, 1.1.1.100
   3-oxododecanoyl-[ACP] + H+ + NADPH -> D-3-hydroxydodecanoyl-[ACP] + NADP+  (cytosol)
   Genes: Fasn
   Evidence: PMID 11750882, 4452359, 6137188, 7567999, 7834997, 8962082

19. (3R)-3-hydroxydodecanoyl-[acyl-carrier-protein] hydro-lyase, EC 2.3.1.85, 4.2.1.59
   D-3-hydroxydodecanoyl-[ACP] -> (2E)-dodecenoyl-[ACP] + H2O  (cytosol)
   Genes: Fasn
   Evidence: PMID 7567999

20. dodecanoyl-[acp]:NADP+ trans-2-oxidoreductase, EC 2.3.1.85, 1.3.1.39
   (2E)-dodecenoyl-[ACP] + H+ + NADPH -> dodecanoyl-[ACP] + NADP+  (cytosol)
   Genes: Fasn
   Evidence: PMID 7567999

21. fatty-acid synthase system (dodecanoyl-[ACP]), EC 2.3.1.85, 2.3.1.41, 2.3.1.179
   dodecanoyl-[ACP] + H+ + malonyl-[ACP] -> [ACP] + 3-oxotetradecanoyl-[ACP] + CO2  (cytosol)
   Genes: Oxsm or Fasn
   Evidence: PMID 11750882, 4452359, 6137188, 7567999, 7834997, 8962082

22. (3R)-3-hydroxytetradecanoyl-[acyl-carrier-protein]:NADP+ oxidoreductase, EC 2.3.1.85, 2.3.1.86, 1.1.1.100
   3-oxotetradecanoyl-[ACP] + H+ + NADPH <-> HMA + NADP+  (cytosol)
   Genes: Fasn
   Evidence: PMID 11750882, 4452359, 6137188, 7567999, 7834997, 8962082

23. (3R)-3-hydroxytetradecanoyl-[acyl-carrier-protein] hydro-lyase, EC 2.3.1.85, 4.2.1.59
   HMA -> (2E)-tetradecenoyl-[ACP] + H2O  (cytosol)
   Genes: Fasn
   Evidence: PMID 7567999

24. tetradecanoyl-[acp]:NADP+ trans-2-oxidoreductase, EC 2.3.1.85, 1.3.1.39
   (2E)-tetradecenoyl-[ACP] + H+ + NADPH -> NADP+ + tetradecanoyl-[ACP]  (cytosol)
   Genes: Fasn
   Evidence: PMID 7567999

25. fatty-acid synthase system (malonyl-[ACP]), EC 2.3.1.85, 2.3.1.41, 2.3.1.179
   H+ + malonyl-[ACP] + tetradecanoyl-[ACP] -> [ACP] + 3-oxohexadecanoyl-[ACP] + CO2  (cytosol)
   Genes: Oxsm or Fasn
   Evidence: PMID 11750882, 4452359, 6137188, 7567999, 7834997, 8962082

26. (3R)-3-hydroxypalmitoyl-[acyl-carrier-protein]:NADP+ oxidoreductase, EC 2.3.1.85, 2.3.1.86, 1.1.1.100
   3-oxohexadecanoyl-[ACP] + H+ + NADPH -> (R)-3-hydroxypalmitoyl-[ACP] + NADP+  (cytosol)
   Genes: Fasn
   Evidence: PMID 11750882, 4452359, 6137188, 7567999, 7834997, 8962082

27. (3R)-3-hydroxypalmitoyl-[acyl-carrier-protein] hydro-lyase, EC 2.3.1.85, 4.2.1.59
   (R)-3-hydroxypalmitoyl-[ACP] -> (2E)-hexadecenoyl-[ACP] + H2O  (cytosol)
   Genes: Fasn
   Evidence: PMID 7567999

28. hexadecanoyl-[acp]:NADP+ trans-2-oxidoreductase, EC 2.3.1.85, 1.3.1.39
   (2E)-hexadecenoyl-[ACP] + H+ + NADPH -> hexadecanoyl-[ACP] + NADP+  (cytosol)
   Genes: Fasn
   Evidence: PMID 7567999

29. acetyl-CoA:carbon-dioxide ligase (ADP-forming), EC 6.4.1.2
   acetyl-CoA + carboxybiotin-carboxyl-carrier -> apoC-lys_btn + malonyl-CoA  (mitochondria)
   Genes: Acacb
   Evidence: PMID 10677481, 16721829, 17126822, 235695, 24055, 6116153, 6116159, 6116163, 6138355, 7732023, 9099716

30. MAR20112, EC 6.4.1.2
   apoC-lys_btn + ATP + HCO3- -> ADP + carboxybiotin-carboxyl-carrier + H+ + Pi  (mitochondria)
   Genes: Acacb
   Evidence: PMID 10677481, 16721829, 17126822, 235695, 24055, 6116153, 6116159, 6116163, 6138355, 7732023, 9099716

31. biotin-carboxyl-carrier-protein:carbon-dioxide ligase (ADP-forming), EC 6.3.4.14
   apoC-lys_btn + ATP + HCO3- -> ADP + carboxybiotin-carboxyl-carrier + H+ + Pi  (cytosol)
   Genes: Acaca

32. carboxybiotin-carboxyl-carrier-protein:acetyl-CoA carboxytransferase, EC 6.4.1.2
   acetyl-CoA + carboxybiotin-carboxyl-carrier -> apoC-lys_btn + malonyl-CoA  (cytosol)
   Genes: Acaca

Genes: Oxsm, Fasn, Pecr, Mecr, Acacb, Acaca

Subsystem: Fatty acid biosynthesis (even-chain)